Organism: Carpinus fangiana
Source: MapMan bin assignment (PLAZA 5.0)

Genes assigned to this bin (1):
- Cfa010289

MapMan bin: Protein biosynthesis > mRNA quality control > NMD Nonsense-Mediated Decay > SMG1C protein kinase complex > component SMG8
Identifier: 17.3.2.2.2
Parent bin: Protein biosynthesis > mRNA quality control > NMD Nonsense-Mediated Decay > SMG1C protein kinase complex
